One subsystem of Pseudomonas_veronii_1YdBTEX2_SEED_model (auz107/DS_Lab), a genome-scale metabolic model of Pseudomonas veronii 1YdBTEX2: 11 reactions and 15 genes.
The model file names no subsystems; reactions are grouped by the subsystem or pathway that their identifiers have in BiGG, VMH, KEGG or MetaCyc, so a group may be only a fragment of its pathway.

reaction | equation | compartment | EC | gene rule | PMID
S Lactoylglutathione methylglyoxal lyase isomerizing | (R)-S-Lactoylglutathione ⇌ GSH + 2-Oxopropanal | cytosol_0 | 4.4.1.5 | kb|g.31903.CDS.2857 | -
(S)-lactaldehyde:NAD+ oxidoreductase | L-Lactaldehyde + H2O + NAD ⇌ 2 H+ + L-Lactate + NADH | cytosol_0 | 1.2.1.21 | kb|g.31903.CDS.1223 | -
(S)-Lactate:ferricytochrome-c 2-oxidoreductase | L-Lactate + 2 Cytochrome c3+ ⇌ 2 H+ + Pyruvate + 2 Cytochrome c2+ | cytosol_0 | 1.1.2.3 | kb|g.31903.CDS.5180 or kb|g.31903.CDS.1920 or kb|g.31903.CDS.2637 | -
Lactate ferricytochrome c 2 oxidoreductase | 2 Cytochrome c3+ + D-Lactate ⇌ 2 H+ + Pyruvate + 2 Cytochrome c2+ | cytosol_0 | 1.1.2.5 | kb|g.31903.CDS.3328 | -
ATP:pyruvate,water phosphotransferase | ATP + Pyruvate + H2O → H+ + AMP + Phosphate + Phosphoenolpyruvate | cytosol_0 | 2.7.9.2 | kb|g.31903.CDS.1636 or kb|g.31903.CDS.505 | -
Orthophosphate:oxaloacetate carboxyl-lyase (phosphorylating) | 2 H+ + Oxaloacetate + Phosphate ⇌ H2O + CO2 + Phosphoenolpyruvate | cytosol_0 | 4.1.1.31 | kb|g.31903.CDS.617 | -
Lactate NAD oxidoreductase | NAD + D-Lactate ⇌ H+ + Pyruvate + NADH | cytosol_0 | 1.1.1.28 | kb|g.31903.CDS.3328 | -
L-Malate glyoxylate-lyase (CoA-acetylating) | H2O + Glyoxalate + Acetyl-CoA → L-Malate + H+ + CoA | cytosol_0 | 2.3.3.9 | kb|g.31903.CDS.3003 | -
(S)-Malate:NADP+ oxidoreductase(oxaloacetate-decarboxylating) | L-Malate + NADP → Pyruvate + CO2 + NADPH | cytosol_0 | 4.1.1.3 | kb|g.31903.CDS.5295 or kb|g.31903.CDS.1854 | -
(S)-Malate:(acceptor) oxidoreductase | L-Malate + FAD ⇌ Oxaloacetate + FADH2 | cytosol_0 | 1.1.99.16 | kb|g.31903.CDS.1137 or kb|g.31903.CDS.4140 | -
S-(2-Hydroxyacyl)glutathione hydrolase | H2O + (R)-S-Lactoylglutathione → H+ + GSH + D-Lactate | cytosol_0 | 3.1.2.6 | kb|g.31903.CDS.2254 | -

Genes: kb|g.31903.CDS.2857, kb|g.31903.CDS.1223, kb|g.31903.CDS.3003, kb|g.31903.CDS.2254, kb|g.31903.CDS.5295, kb|g.31903.CDS.1854, kb|g.31903.CDS.617, kb|g.31903.CDS.3328, kb|g.31903.CDS.1636, kb|g.31903.CDS.505, kb|g.31903.CDS.5180, kb|g.31903.CDS.1920, kb|g.31903.CDS.2637, kb|g.31903.CDS.1137, kb|g.31903.CDS.4140

Subsystem: Pyruvate metabolism